Sulfur relay system - Subtercola endophyticus
KEGG pathway suba04122
Organism: Subtercola endophyticus (Prokaryotes > Bacteria > Actinomycetota > Subtercola)
The steps and any description are KEGG's general ones. This genome's genes are matched to them by orthology.
Class: Genetic Information Processing > Folding, sorting and degradation

[Interactions and regulation (reference wiring, genes placed by orthology)]
LQ955_04230 [iscS]/LQ955_09630 [iscS] activates LQ955_05650 [TST]/LQ955_14900 [TST].
LQ955_09885 [moaD] binds LQ955_09880 [moeZR].
LQ955_09885 [moaD] activates LQ955_09910 [MOCS2B].
LQ955_04230 [iscS]/LQ955_09630 [iscS] activates LQ955_09880 [moeZR].

[Genes]
LQ955_04230: cysteine desulfurase [K04487; EC 2.8.1.7]
LQ955_09630: aminotransferase class V-fold PLP-dependent enzyme [K04487; EC 2.8.1.7]
LQ955_05650: sulfurtransferase [K01011; EC 2.8.1.1, 2.8.1.2]
LQ955_14900: sulfurtransferase [K01011; EC 2.8.1.1, 2.8.1.2]
mnmA (LQ955_09615): tRNA 2-thiouridine(34) synthase MnmA [K00566; EC 2.8.1.13]
LQ955_09910: molybdenum cofactor biosynthesis protein MoaE [K03635; EC 2.8.1.12]
moaA (LQ955_09890): GTP 3',8-cyclase MoaA [K03639; EC 4.1.99.22]
LQ955_09885: MoaD/ThiS family protein [K03636]
LQ955_09880: ThiF family adenylyltransferase [K21147; EC 2.7.7.80, 2.7.7.-, 2.8.1.11, 2.8.1.-]
moaC (LQ955_09900): cyclic pyranopterin monophosphate synthase MoaC [K03637; EC 4.6.1.17]
